Inositol phosphate metabolism - Bipolaris sorokiniana
KEGG pathway bsc00562
Organism: Bipolaris sorokiniana (Eukaryotes > Fungi > Ascomycetes > Dothideomycetes)
The steps and any description are KEGG's general ones. This genome's genes are matched to them by orthology.
Class: Metabolism > Carbohydrate metabolism

Inositol phosphate metabolism, PI=> PIP2 => Ins(1,4,5)P3 => Ins(1,3,4,5)P4 (module M00130, partly present)
Step 1: 1-Phosphatidyl-D-myo-inositol => 1-Phosphatidyl-1D-myo-inositol 4-phosphate. ATP + 1-Phosphatidyl-D-myo-inositol <=> ADP + 1-Phosphatidyl-1D-myo-inositol 4-phosphate (R03361, EC 2.7.1.67). Catalysed by phosphatidylinositol 4-kinase A: COCSADRAFT_121880; phosphatidylinositol 4-kinase type 2: COCSADRAFT_120969; phosphatidylinositol 4-kinase B: COCSADRAFT_358122.
Step 2: 1-Phosphatidyl-1D-myo-inositol 4-phosphate => 1-Phosphatidyl-D-myo-inositol 4,5-bisphosphate. ATP + 1-Phosphatidyl-1D-myo-inositol 4-phosphate <=> ADP + 1-Phosphatidyl-D-myo-inositol 4,5-bisphosphate (R03469, EC 2.7.1.68). Catalysed by 1-phosphatidylinositol-4-phosphate 5-kinase: COCSADRAFT_80089.
Step 3: 1-Phosphatidyl-D-myo-inositol 4,5-bisphosphate => D-myo-Inositol 1,4,5-trisphosphate. 1-Phosphatidyl-D-myo-inositol 4,5-bisphosphate + H2O <=> D-myo-Inositol 1,4,5-trisphosphate + 1,2-Diacyl-sn-glycerol (R03435, EC 3.1.4.11). Catalysed by phosphatidylinositol phospholipase C, delta: COCSADRAFT_262210, COCSADRAFT_36553.
Step 4: D-myo-Inositol 1,4,5-trisphosphate => 1D-myo-Inositol 1,3,4,5-tetrakisphosphate. Reaction R03433. No gene is listed for this step.

Inositol phosphate metabolism, Ins(1,3,4,5)P4 => Ins(1,3,4)P3 => myo-inositol (module M00131, partly present)
Step 1: 1D-myo-Inositol 1,3,4,5-tetrakisphosphate => 1D-myo-Inositol 1,3,4-trisphosphate. 1D-myo-Inositol 1,3,4,5-tetrakisphosphate + H2O <=> 1D-myo-Inositol 1,3,4-trisphosphate + Orthophosphate (R03430, EC 3.1.3.56). Catalysed by inositol polyphosphate 5-phosphatase INPP5A: COCSADRAFT_38776.
Step 2: 1D-myo-Inositol 1,3,4-trisphosphate => D-myo-Inositol 3,4-bisphosphate. Reaction R03427. No gene is listed for this step.
Step 3: D-myo-Inositol 3,4-bisphosphate => 1D-myo-Inositol 3-phosphate. Reaction R04372. No gene is listed for this step.
Step 4: 1D-myo-Inositol 3-phosphate => myo-Inositol. 1D-myo-Inositol 3-phosphate + H2O <=> myo-Inositol + Orthophosphate (R01187, EC 3.1.3.25). Catalysed by myo-inositol-1(or 4)-monophosphatase: COCSADRAFT_32664, COCSADRAFT_163363, COCSADRAFT_34900.

Further reactions
* 1D-myo-Inositol 1,3,4,6-tetrakisphosphate => 1D-myo-Inositol 1,3,4,5,6-pentakisphosphate. ATP + 1D-myo-Inositol 1,3,4,6-tetrakisphosphate <=> ADP + 1D-myo-Inositol 1,3,4,5,6-pentakisphosphate (R03478, EC 2.7.1.140). Catalysed by inositol-polyphosphate multikinase: COCSADRAFT_211699.
* 1D-myo-Inositol 1,3,4,5,6-pentakisphosphate => Phytic acid. Phytic acid + ADP <=> 1D-myo-Inositol 1,3,4,5,6-pentakisphosphate + ATP (R05202, EC 2.7.1.158). Catalysed by inositol-pentakisphosphate 2-kinase: COCSADRAFT_330817.
* 1-Phosphatidyl-D-myo-inositol => Inositol 1-phosphate. 1-Phosphatidyl-D-myo-inositol + H2O <=> Inositol 1-phosphate + 1,2-Diacyl-sn-glycerol (R03332, EC 3.1.4.11, 4.6.1.13). Catalysed by 1-phosphatidylinositol phosphodiesterase: COCSADRAFT_28875; phosphatidylinositol phospholipase C, delta: COCSADRAFT_262210, COCSADRAFT_36553.
* Inositol 1-phosphate => myo-Inositol. Inositol 1-phosphate + H2O <=> myo-Inositol + Orthophosphate (R01185, EC 3.1.3.25). Catalysed by myo-inositol-1(or 4)-monophosphatase: COCSADRAFT_32664, COCSADRAFT_163363, COCSADRAFT_34900.
* myo-Inositol <=> 2,4,6/3,5-Pentahydroxycyclohexanone. myo-Inositol + NAD+ <=> 2,4,6/3,5-Pentahydroxycyclohexanone + NADH + H+ (R01183, EC 1.1.1.18). Catalysed by myo-inositol 2-dehydrogenase / D-chiro-inositol 1-dehydrogenase: COCSADRAFT_78822.
* 3-Oxopropanoate => Acetyl-CoA. 3-Oxopropanoate + CoA + NAD+ <=> Acetyl-CoA + CO2 + NADH + H+ (R00705, EC 1.2.1.18, 1.2.1.27). Catalysed by malonate-semialdehyde dehydrogenase (acetylating) / methylmalonate-semialdehyde dehydrogenase: COCSADRAFT_93035.
* 3-Oxopropanoate => Acetyl-CoA. 3-Oxopropanoate + CoA + NADP+ <=> Acetyl-CoA + CO2 + NADPH + H+ (R00706, EC 1.2.1.18). Catalysed by malonate-semialdehyde dehydrogenase (acetylating) / methylmalonate-semialdehyde dehydrogenase: COCSADRAFT_93035.
* Glycerone phosphate => D-Glyceraldehyde 3-phosphate. D-Glyceraldehyde 3-phosphate <=> Glycerone phosphate (R01015, EC 5.3.1.1). Catalysed by triosephosphate isomerase (TIM): COCSADRAFT_36280.
* myo-Inositol => D-Glucuronate. myo-Inositol + Oxygen <=> D-Glucuronate + H2O (R01184, EC 1.13.99.1). Catalysed by inositol oxygenase: COCSADRAFT_208695.
* myo-Inositol => 1-Phosphatidyl-D-myo-inositol. CDP-diacylglycerol + myo-Inositol <=> CMP + 1-Phosphatidyl-D-myo-inositol (R01802, EC 2.7.8.11). Catalysed by CDP-diacylglycerol--inositol 3-phosphatidyltransferase: COCSADRAFT_137444.
* 1-Phosphatidyl-D-myo-inositol => 1-Phosphatidyl-1D-myo-inositol 3-phosphate. ATP + 1-Phosphatidyl-D-myo-inositol <=> ADP + 1-Phosphatidyl-1D-myo-inositol 3-phosphate (R03362, EC 2.7.1.137). Catalysed by phosphatidylinositol 3-kinase: COCSADRAFT_90612.
* 1-Phosphatidyl-D-myo-inositol 4,5-bisphosphate => 1-Phosphatidyl-1D-myo-inositol 4-phosphate. 1-Phosphatidyl-D-myo-inositol 4,5-bisphosphate + H2O <=> 1-Phosphatidyl-1D-myo-inositol 4-phosphate + Orthophosphate (R04404, EC 3.1.3.36). Catalysed by inositol polyphosphate 5-phosphatase INPP5B/F: COCSADRAFT_83042.
* 1-Phosphatidyl-1D-myo-inositol 3-phosphate => 1-Phosphatidyl-1D-myo-inositol 3,5-bisphosphate. ATP + 1-Phosphatidyl-1D-myo-inositol 3-phosphate <=> ADP + 1-Phosphatidyl-1D-myo-inositol 3,5-bisphosphate (R05802, EC 2.7.1.150). Catalysed by 1-phosphatidylinositol-3-phosphate 5-kinase: COCSADRAFT_35616.
* 1-Phosphatidyl-1D-myo-inositol 3,5-bisphosphate => 1-Phosphatidyl-1D-myo-inositol 5-phosphate. 1-Phosphatidyl-1D-myo-inositol 3,5-bisphosphate + H2O <=> 1-Phosphatidyl-1D-myo-inositol 5-phosphate + Orthophosphate (R10928, EC 3.1.3.95). Catalysed by myotubularin-related protein 6/7/8: COCSADRAFT_98941.
* Phosphatidylinositol-3,4,5-trisphosphate => 1-Phosphatidyl-1D-myo-inositol 3,4-bisphosphate. Phosphatidylinositol-3,4,5-trisphosphate + H2O <=> 1-Phosphatidyl-1D-myo-inositol 3,4-bisphosphate + Orthophosphate (R09827, EC 3.1.3.36). Catalysed by inositol polyphosphate 5-phosphatase INPP5B/F: COCSADRAFT_83042.
* 1-Phosphatidyl-1D-myo-inositol 3,5-bisphosphate => 1-Phosphatidyl-1D-myo-inositol 3-phosphate. 1-Phosphatidyl-1D-myo-inositol 3,5-bisphosphate + H2O <=> 1-Phosphatidyl-1D-myo-inositol 3-phosphate + Orthophosphate (R12124, EC 3.1.3.-). Catalysed by phosphatidylinositol 3,5-bisphosphate 5-phosphatase: COCSADRAFT_32245.
* 1-Phosphatidyl-1D-myo-inositol 4-phosphate => 1-Phosphatidyl-D-myo-inositol. 1-Phosphatidyl-1D-myo-inositol 4-phosphate + H2O <=> 1-Phosphatidyl-D-myo-inositol + Orthophosphate (R11680, EC 3.1.3.-). Catalysed by phosphatidylinositol 4-phosphatase: COCSADRAFT_311148.
* D-myo-Inositol 1,4,5-trisphosphate => 1D-myo-Inositol 1,4-bisphosphate. D-myo-Inositol 1,4,5-trisphosphate + H2O <=> 1D-myo-Inositol 1,4-bisphosphate + Orthophosphate (R03394, EC 3.1.3.56). Catalysed by inositol polyphosphate 5-phosphatase INPP5A: COCSADRAFT_38776.
* myo-Inositol 4-phosphate => myo-Inositol. myo-Inositol 4-phosphate + H2O <=> myo-Inositol + Orthophosphate (R01186, EC 3.1.3.25). Catalysed by myo-inositol-1(or 4)-monophosphatase: COCSADRAFT_32664, COCSADRAFT_163363, COCSADRAFT_34900.
* D-myo-Inositol 1,4,5-trisphosphate => 1D-myo-Inositol 1,4,5,6-tetrakisphosphate. ATP + D-myo-Inositol 1,4,5-trisphosphate <=> ADP + 1D-myo-Inositol 1,4,5,6-tetrakisphosphate (R05800, EC 2.7.1.151). Catalysed by inositol-polyphosphate multikinase: COCSADRAFT_211699.
* 1D-myo-Inositol 1,4,5,6-tetrakisphosphate => 1D-myo-Inositol 1,3,4,5,6-pentakisphosphate. ATP + 1D-myo-Inositol 1,4,5,6-tetrakisphosphate <=> ADP + 1D-myo-Inositol 1,3,4,5,6-pentakisphosphate (R05801, EC 2.7.1.151). Catalysed by inositol-polyphosphate multikinase: COCSADRAFT_211699.
* Phytic acid => D-myo-Inositol 1,2,4,5,6-pentakisphosphate. Phytic acid + H2O <=> D-myo-Inositol 1,2,4,5,6-pentakisphosphate + Orthophosphate (R03371, EC 3.1.3.8). Catalysed by 3-phytase: COCSADRAFT_135782.
* D-Glucose 6-phosphate <=> 1D-myo-Inositol 3-phosphate (R07324, EC 5.5.1.4). Catalysed by myo-inositol-1-phosphate synthase: COCSADRAFT_88309.
* 1D-chiro-Inositol <=> 1-Keto-D-chiro-inositol. 1D-chiro-Inositol + NAD+ <=> 1-Keto-D-chiro-inositol + NADH + H+ (R09951, EC 1.1.1.369). Catalysed by myo-inositol 2-dehydrogenase / D-chiro-inositol 1-dehydrogenase: COCSADRAFT_78822.
